iWV1314 (panAsp-GEM): Growth
Organism: Aspergillus oryzae
1 reaction.

Boundary reactions, cytosol, leaves the system: biomass.